KDO(2)-lipid A biosynthesis in Pandoraea pneumonica

Class: Glycolipid biosynthesis. Proteins placed by automatic annotation (unreviewed entries).

Other members. Genes: acpP_2 (PPN31114_03561, A0A5E4WXQ0)
